Organism: Homo sapiens
Evidence: text mining, prediction, high-throughput screens or automatic expansion of pathway diagrams; not curated as such by hand

Text-mined or predicted regulation:
Transcription factors without a cited paper, each regulates transcription of [this gene product]: CEBPA, CTCF, E2F4, ETS1, HNF4A, STAT1 [PAZAR, DoRothEA confidence D]; NFE2L1 [ReMap, DoRothEA confidence D]; NR2C2 [ARACNe-GTEx, ReMap, DoRothEA confidence C]

Target: PTAR1
Identifier: Q7Z6K3
Protein name: Protein prenyltransferase alpha subunit repeat-containing protein 1